Organism: Cucumis sativus L.
Source: MapMan bin assignment (PLAZA 5.0)

Genes assigned to this bin (1):
- CsaV3_2G019630

MapMan bin: Chromatin organisation > DNA methylation > RNA-directed DNA methylation (RdDM) pathway > stabilization factor (SGS3)
Identifier: 12.5.1.3
Parent bin: Chromatin organisation > DNA methylation > RNA-directed DNA methylation (RdDM) pathway
